3 > 7
Solanum tuberosum, MapMan bin assignment (Mercator4 v7, UniTato)

Identifier: 3.7
Parent bin: Carbohydrate metabolism
Child terms with annotated genes: 3 > 7 > 1 (1)

3 > 7 > 1 (1):
Soltu.DM.01G019000
